One subsystem of EMBL GEMs Micavibrio aeruginosavorus ARL 13, a genome-scale metabolic model of Micavibrio aeruginosavorus ARL 13: 7 reactions and 5 genes.
The model file names no subsystems; reactions are grouped by the subsystem or pathway that their identifiers have in BiGG, VMH, KEGG or MetaCyc, so a group may be only a fragment of its pathway.

- NADPH + Folate -> 7,8-Dihydrofolate + NADP+ in the cytosol. Folate reductase (EC 1.5.1.3), encoded by WP_014101972.1.
- Glycolaldehyde + H2O + NAD+ -> Glycolate + 2 H+ + NADH in the cytosol. Glycolaldehyde dehydrogenase (EC 1.2.1.21), encoded by WP_041793900.1.
- 5,10-Methylenetetrahydrofolate + NADP+ <-> 5,10-Methenyltetrahydrofolate + NADPH in the cytosol. Methylenetetrahydrofolate dehydrogenase (NADP) (EC 1.5.1.5), encoded by WP_014103355.1.
- H2O + 5,10-Methenyltetrahydrofolate <-> 10-Formyltetrahydrofolate + H+ in the cytosol. Methenyltetrahydrofolate cyclohydrolase (EC 3.5.4.9), encoded by WP_014103355.1.
- H2O + 5,10-Methenyltetrahydrofolate -> 5-Formyltetrahydrofolate + H+ in the cytosol. Tetrahydrofolate aminomethyltransferase (EC 2.1.2.10), encoded by WP_049782095.1.
- 5-Formyltetrahydrofolate + ATP -> ADP + 5,10-Methenyltetrahydrofolate + Phosphate in the cytosol. 5 formethyltetrahydrofolate cyclo ligase (EC 6.3.3.2), encoded by WP_014102719.1.
- 5-Formyltetrahydrofolate + L-Glutamate + H+ -> 5,6,7,8-Tetrahydrofolate + N-Formyl-L-glutamate in the cytosol. 5-Formyltetrahydrofolate (EC 2.1.2.5), no gene assigned.

Subsystem: Folate Metabolism